L-alanine degradation via transaminase pathway in Macaca mulatta

Class: Amino-acid degradation. Proteins placed by automatic annotation (unreviewed entries).

Sub-pathway: pyruvate from L-alanine
Step 1 of 1: alanine transaminase (EC 2.6.1.2). Genes: GPT (F6TEF9), GPT2 (F7FK03)
  L-alanine + 2-oxoglutarate = pyruvate + L-glutamate [RHEA:19453]

Not placed at a step:
Other members. Genes: GPT2 (H9EMK8), GPT (I2CTR5)
